IMP biosynthesis via salvage pathway in Paenibacillus solani

Class: Purine metabolism. Proteins placed by automatic annotation (unreviewed entries).

Sub-pathway: IMP from hypoxanthine
Step 1 of 1: hypoxanthine phosphoribosyltransferase (EC 2.4.2.8). Genes: AM231_24455 (A0A0M1N0Z8)
  GMP + diphosphate = guanine + 5-phospho-alpha-D-ribose 1-diphosphate [RHEA:25424]
  IMP + diphosphate = hypoxanthine + 5-phospho-alpha-D-ribose 1-diphosphate [RHEA:17973]
